EMBL GEMs Bacillus fastidiosus NBRC 101226: Valine, leucine and isoleucine degradation
Organism: Bacillus fastidiosus NBRC 101226
7 reactions and 8 genes.
The model file names no subsystems; reactions are grouped by the subsystem or pathway that their identifiers have in BiGG, VMH, KEGG or MetaCyc, so a group may be only a fragment of its pathway.

1. 3-hydroxyacyl-CoA dehydratase (3-hydroxyisobutyryl-CoA) (mitochondria), EC 4.2.1.17
   H2O + 2-Methylprop-2-enoyl-CoA -> (S)-3-Hydroxyisobutyryl-CoA  (cytosol)

2. 2 Methylprop 2 enoyl CoA  2 Methylbut 2 enoyl CoA, EC 4.2.1.17
   H2O + Trans-2-Methylbut-2-enoyl-CoA <-> (S)-3-Hydroxy-2-methylbutyryl-CoA  (cytosol)
   Genes: BFA01S_RS05020 [WP_066226526_1] or BFA01S_RS11680 [WP_066230281_1]

3. 3 hydroxyacyl CoA dehydrogenase  2 Methylacetoacetyl CoA, EC 1.1.1.35
   NAD+ + (S)-3-Hydroxy-2-methylbutyryl-CoA <-> H+ + NADH + 2-Methyl-3-acetoacetyl-CoA  (cytosol)
   Genes: WP_066232485.1

4. 2-Methylacetyl-CoA thiolase, EC 2.3.1.9
   CoA + 2-Methyl-3-acetoacetyl-CoA -> Acetyl-CoA + Propanoyl-CoA  (cytosol)
   Genes: BFA01S_RS15415 [WP_066232489_1]

5. 2-oxoisovalerate dehydrogenase (acylating; 4-methyl-2-oxopentaoate), EC 1.2.1.25
   4-Methyl-2-oxopentanoate + CoA + NAD+ -> CO2 + NADH + Isovaleryl-CoA  (cytosol)
   Genes: BFA01S_RS13755 [WP_066231502_1] and BFA01S_RS13760 [WP_066231508_1] and BFA01S_RS13765 [WP_066231511_1] and lpdA [WP_066231513_1]

6. 2-oxoisovalerate dehydrogenase (acylating; 3-methyl-2-oxobutanoate), EC 1.2.1.25
   3-Methyl-2-oxobutanoate + CoA + NAD+ -> CO2 + NADH + Isobutyryl-CoA  (cytosol)
   Genes: BFA01S_RS13755 [WP_066231502_1] and BFA01S_RS13760 [WP_066231508_1] and BFA01S_RS13765 [WP_066231511_1] and lpdA [WP_066231513_1]

7. 2-oxoisovalerate dehydrogenase (acylating; 3-methyl-2-oxopentanoate), EC 1.2.1.25
   (S)-3-Methyl-2-oxopentanoate + CoA + NAD+ -> CO2 + NADH + 2-Methylbutanoyl-CoA  (cytosol)
   Genes: BFA01S_RS13755 [WP_066231502_1] and BFA01S_RS13760 [WP_066231508_1] and BFA01S_RS13765 [WP_066231511_1] and lpdA [WP_066231513_1]